L-tryptophan biosynthesis in Botrytis porri

Class: Amino-acid biosynthesis. Proteins placed by automatic annotation (unreviewed entries).

Sub-pathway: L-tryptophan from chorismate
Step 4 of 5: indole-3-glycerol-phosphate synthase (EC 4.1.1.48); phosphoribosylanthranilate isomerase (EC 5.3.1.24); anthranilate synthase (EC 4.1.3.27). Genes: BPOR_0538g00040 (A0A4Z1KDG3)
  1-(2-carboxyphenylamino)-1-deoxy-D-ribulose 5-phosphate + H(+) = (1S,2R)-1-C-(indol-3-yl)glycerol 3-phosphate + CO2 + H2O [RHEA:23476]
  N-(5-phospho-beta-D-ribosyl)anthranilate = 1-(2-carboxyphenylamino)-1-deoxy-D-ribulose 5-phosphate [RHEA:21540]
  chorismate + L-glutamine = anthranilate + pyruvate + L-glutamate + H(+) [RHEA:21732]
Step 5 of 5: tryptophan synthase (EC 4.2.1.20). Genes: BPOR_0272g00030 (A0A4Z1KT39)
  (1S,2R)-1-C-(indol-3-yl)glycerol 3-phosphate + L-serine = D-glyceraldehyde 3-phosphate + L-tryptophan + H2O [RHEA:10532]

Not placed at a step:
Other members. Genes: BPOR_0012g00100 (A0A4Z1L574)
